# Amino acid metabolism > biosynthesis > shikimate family > shikimate pathway > 5-enolpyruvyl-shikimate 3-phosphate (EPSP) synthase

Organism: Magnolia biondii
Source: MapMan bin assignment (PLAZA 5.0)

Genes assigned to this bin (1):
- MBI04_g30227_MAGBIO

Identifier: 4.1.5.1.5
Parent bin: Amino acid metabolism > biosynthesis > shikimate family > shikimate pathway
